Glycine cleavage in Acidovorax carolinensis NA2

Genome GCF_002157165.1 (Betaproteobacteria); 5 of 5 orthologous groups present.

- GcvP1, Glycine cleavage system protein P (pyridoxal-binding), N-terminal domain (COG0403; EC 1.4.4.2): CBP33_RS10690 (WP_086912539.1, 962 aa)
- GcvP2, Glycine cleavage system protein P (pyridoxal-binding), C-terminal domain (COG1003; EC 1.4.4.2): CBP33_RS10690 (WP_086912539.1, 962 aa)
- GcvT, Glycine cleavage system protein T (aminomethyltransferase) (COG0404; EC 2.1.2.10): CBP33_RS10680 (WP_086912537.1, 378 aa)
- GcvH, Glycine cleavage system protein H (lipoate-binding) (COG0509): CBP33_RS10685 (WP_086912538.1, 124 aa)
- Lpd, Dihydrolipoyl dehydrogenase (COG1249; EC 1.8.1.4): CBP33_RS09150 (WP_086912276.1, 476 aa), CBP33_RS10090 (WP_086912439.1, 619 aa), CBP33_RS10285 (WP_086912471.1, 484 aa)
